# Sulfur metabolism - Anabaena cylindrica
KEGG pathway acy00920
Organism: Anabaena cylindrica (Prokaryotes > Bacteria > Cyanobacteriota > Anabaena)
The steps and any description are KEGG's general ones. This genome's genes are matched to them by orthology.
Class: Metabolism > Energy metabolism

## Assimilatory sulfate reduction, sulfate => H2S (module M00176, complete in this genome)
Step 1: Sulfate <=> Adenylyl sulfate. ATP + Sulfate <=> Diphosphate + Adenylyl sulfate (R00529, EC 2.7.7.4). Catalysed by sulfate adenylyltransferase: Anacy_2701.
Step 2: Adenylyl sulfate => 3'-Phosphoadenylyl sulfate. ATP + Adenylyl sulfate <=> ADP + 3'-Phosphoadenylyl sulfate (R00509, EC 2.7.1.25). Catalysed by adenylylsulfate kinase: Anacy_3792.
Step 3: 3'-Phosphoadenylyl sulfate => Sulfite. Thioredoxin + 3'-Phosphoadenylyl sulfate <=> Thioredoxin disulfide + Sulfite + Adenosine 3',5'-bisphosphate (R02021, EC 1.8.4.8). Catalysed by phosphoadenosine phosphosulfate reductase: Anacy_4721.
Step 4: Sulfite <=> Hydrogen sulfide. Hydrogen sulfide + 6 Oxidized ferredoxin + 3 H2O <=> Sulfite + 6 Reduced ferredoxin + 6 H+ (R00859, EC 1.8.7.1). Catalysed by sulfite reductase (ferredoxin): Anacy_5605.

## Cysteine biosynthesis, serine => cysteine (module M00021, complete in this genome)
Step 1: L-Serine => O-Acetyl-L-serine. L-Serine + Acetyl-CoA <=> O-Acetyl-L-serine + CoA (R00586, EC 2.3.1.30). Catalysed by serine O-acetyltransferase: Anacy_0214, Anacy_1008.
Step 2: O-Acetyl-L-serine + Hydrogen sulfide => L-Cysteine. O-Acetyl-L-serine + Hydrogen sulfide <=> L-Cysteine + Acetate (R00897, EC 2.5.1.47). Catalysed by cysteine synthase: Anacy_3460, Anacy_3866, Anacy_1242, Anacy_4933.

## Further reactions
  Sulfate <=> Adenylyl sulfate. ADP + Sulfate <=> Orthophosphate + Adenylyl sulfate (R00530, EC 2.7.7.5). Catalysed by sulfate adenylyltransferase (ADP) / ATP adenylyltransferase: Anacy_0244.
  3'-Phosphoadenylyl sulfate => Adenylyl sulfate. 3'-Phosphoadenylyl sulfate + H2O <=> Adenylyl sulfate + Orthophosphate (R00508, EC 3.1.3.7). Catalysed by 3'(2'), 5'-bisphosphate nucleotidase: Anacy_2423.
  Thiosulfate => Sulfite. Thiosulfate + Cyanide ion <=> Sulfite + Thiocyanate (R01931, EC 2.8.1.1). Catalysed by thiosulfate/3-mercaptopyruvate sulfurtransferase: Anacy_3632, Anacy_5531.
  Alkanesulfonate => Sulfite. Alkanesulfonate + Reduced FMN + Oxygen <=> Aldehyde + FMN + Sulfite + H2O (R07210, EC 1.14.14.5). Catalysed by FMN reductase: Anacy_1272; alkanesulfonate monooxygenase: Anacy_1271.
  Methanesulfonic acid => Sulfite. Methanesulfonic acid + Reduced FMN + Oxygen <=> FMN + Sulfite + H2O + Formaldehyde (R10206, EC 1.14.14.34, 1.14.14.5). Catalysed by FMN reductase: Anacy_1272; alkanesulfonate monooxygenase: Anacy_1271.

## Other genes on the map
  Anacy_0067: sulfate ABC transporter, periplasmic sulfate-binding protein [K23163]
  Anacy_0066: sulfate ABC transporter, periplasmic sulfate-binding protein [K23163]
  Anacy_0065: sulfate ABC transporter, inner membrane subunit CysT [K02046]
  Anacy_0064: sulfate ABC transporter, inner membrane subunit CysW [K02047]
  Anacy_4686: sulfate ABC transporter, ATPase subunit [K02045; EC 7.3.2.3]
  Anacy_1269: aliphatic sulfonates family ABC transporter, periplasmic ligand-binding protein [K15553]
  Anacy_1327: aliphatic sulfonates family ABC transporter, periplasmic ligand-binding protein [K15553]
  Anacy_1266: aliphatic sulfonates family ABC transporter, periplasmic ligand-binding protein [K15553]
  Anacy_1270: ABC-type transporter, integral membrane subunit [K15554]
  Anacy_1264: Taurine-transporting ATPase [K15555; EC 7.6.2.14]

## Modules complete in this genome
  Cysteine biosynthesis, serine => cysteine (M00021)
  Assimilatory sulfate reduction, sulfate => H2S (M00176)
